Organism: Arabidopsis thaliana
Source: PlantRegMap

Targets from ChIP-seq or literature (5):
XTH15, SEP3, XTH30, XTH33, XTH16

Regulon: ZIM targets
Transcription factor gene: AT4G24470
